Alpha-ribazole biosynthesis in Lachnobacterium bovis

Class: Nucleoside biosynthesis. Proteins placed by automatic annotation (unreviewed entries).

Sub-pathway: alpha-ribazole from 5,6-dimethylbenzimidazole
Step 1 of 2: nicotinate-nucleotide--dimethylbenzimidazole phosphoribosyltransferase (EC 2.4.2.21). Genes: SAMN02910429_00513 (A0A1H9QAU7)
  5,6-dimethylbenzimidazole + nicotinate beta-D-ribonucleotide = alpha-ribazole 5'-phosphate + nicotinate + H(+) [RHEA:11196]
